One subsystem of AGORA2 Ralstonia sp 5 7 47FAA, a genome-scale metabolic model of Ralstonia sp 5 7 47FAA, version 2.01: 34 reactions and 21 genes.

- Ethanolamine → Acetaldehyde + Ammonium in the cytosol. Ethanolamine ammonia-lyase (EC 4.3.1.7), encoded by 658664.3.peg.812 and 658664.3.peg.813.
- Acetyl-CoA + D-Glucosamine 1-phosphate → N-Acetyl-D-glucosamine 1-phosphate + CoA + H+ in the cytosol. glucosamine-1-phosphate N-acetyltransferase (EC 2.3.1.157), encoded by 658664.3.1717_5_4.peg.
- ATP + Ammonium + Undecaprenyl-diphospho-N-acetylmuramoyl-(N-acetylglucosamine)-L-alanyl-D-glutamyl-L-lysyl-D-alanyl-D-alanine → ADP + H+ + phosphate + Undecaprenyl-diphospho-N-acetylmuramoyl-(N-acetylglucosamine)-L-alanyl-D-glutaminyl-L-lysyl-D-alanyl-D-alanine in the cytosol. glutamine synthetase (uaaAgld) (EC 6.3.1.2), encoded by 658664.3.peg.3767.
- 3-hydroxyadipyl-CoA + NAD+ → 2 H+ + NADH + 3-Oxoadipyl-CoA in the cytosol. 3-hydroxybutyryl-CoA dehydrogenase (EC 1.1.1.157), no gene assigned.
- Glycerol 3-phosphate + fa6coa,Iso-C16:0 CoA Isohexadecanoyl-CoA ⇌ 1-hexadecanoyl-sn-glycerol 3-phosphate + CoA in the cytosol. Hexadecanoyl(palmitoyl)-glycerol-3-phosphate O-acyltransferase, encoded by 658664.3.peg.2608 and 658664.3.peg.2849.
- D-Glucosamine 1-phosphate ⇌ D-Glucosamine 6-phosphate in the cytosol. phosphoglucosamine mutase (EC 5.4.2.10), encoded by 658664.3.2235_3.peg or 658664.3.3941_3.peg.
- Glycerol 3-phosphate + Stearoyl-CoA (n-C18:0CoA) → 1-octadecanoyl-sn-glycerol 3-phosphate + CoA in the cytosol. Stearoyl-glycerol-3-phosphate O-acyltransferase, encoded by 658664.3.peg.2608 and 658664.3.peg.2849.
- Glycerol 3-phosphate + Tetradecanoyl-CoA (n-C14:0CoA) ⇌ 1-tetradecanoyl-sn-glycerol 3-phosphate + CoA in the cytosol. Tetradecanoyl-CoA(myristoyl)-glycerol-3-phosphate O-acyltransferase, encoded by 658664.3.peg.2608 and 658664.3.peg.2849.
- dTDP-4-dehydro-6-deoxy-alpha-D-glucose(2-) → dTDP-4-dehydro-6-deoxy-L-mannose(2-) in the cytosol. DTDP-4-Dehydrorhamnose 3, 5-Epimerase (EC 5.1.3.13), encoded by 658664.3.peg.2229 or 658664.3.peg.504.
- Myristoyllipoteichoic acid (n=24), linked, unsubstituted + 24 UDP-N-acetyl-alpha-D-glucosamine(2-) ⇌ 24 H+ + Myristoyllipoteichoic acid (n=24), linked, N-acetyl-D-glucosamine + 24 UDP in the cytosol. myristoyl-lipoteichoic acid synthesis (n=24), linked, N-acetylglucosamine substituted (EC 2.7.8.-), encoded by 658664.3.peg.2234.
- Palmitoyllipoteichoic acid (n=24), linked, unsubstituted + 24 UDP-N-acetyl-alpha-D-glucosamine(2-) ⇌ 24 H+ + Palmitoyllipoteichoic acid (n=24), linked, N-acetyl-D-glucosamine + 24 UDP in the cytosol. palmitoyl-lipoteichoic acid synthesis (n=24), linked, N-acetylglucosamine substituted (EC 2.7.8.-), encoded by 658664.3.peg.2234.
- Stearoyllipoteichoic acid (n=24), linked, unsubstituted + 24 UDP-N-acetyl-alpha-D-glucosamine(2-) ⇌ 24 H+ + Stearoyllipoteichoic acid (n=24), linked, N-acetyl-D-glucosamine + 24 UDP in the cytosol. stearoyl-lipoteichoic acid synthesis (n=24), linked, N-acetylglucosamine substituted (EC 2.7.8.-), encoded by 658664.3.peg.2234.
- Anteisopentadecanoyllipoteichoic acid (n=24), linked, unsubstituted + 24 UDP-N-acetyl-alpha-D-glucosamine(2-) ⇌ Anteisopentadecanoyllipoteichoic acid (n=24), linked, N-acetyl-D-glucosamine + 24 H+ + 24 UDP in the cytosol. anteisopentadecanoyl-lipoteichoic acid synthesis (n=24), linked, N-acetylglucosamine substituted (EC 2.7.8.-), encoded by 658664.3.peg.2234.
- Anteisoheptadecanoyllipoteichoic acid (n=24), linked, unsubstituted + 24 UDP-N-acetyl-alpha-D-glucosamine(2-) ⇌ Anteisoheptadecanoyllipoteichoic acid (n=24), linked, N-acetyl-D-glucosamine + 24 H+ + 24 UDP in the cytosol. anteisoheptadecanoyl-lipoteichoic acid synthesis (n=24), linked, N-acetylglucosamine substituted (EC 2.7.8.-), encoded by 658664.3.peg.2234.
- Isotetradecanoyllipoteichoic acid (n=24), linked, unsubstituted + 24 UDP-N-acetyl-alpha-D-glucosamine(2-) ⇌ 24 H+ + Isotetradecanoyllipoteichoic acid (n=24), linked, N-acetyl-D-glucosamine + 24 UDP in the cytosol. isotetradecanoyl-lipoteichoic acid synthesis (n=24), linked, N-acetylglucosamine substituted (EC 2.7.8.-), encoded by 658664.3.peg.2234.
- Isopentadecanoyllipoteichoic acid (n=24), linked, unsubstituted + 24 UDP-N-acetyl-alpha-D-glucosamine(2-) ⇌ 24 H+ + Isopentadecanoyllipoteichoic acid (n=24), linked, N-acetyl-D-glucosamine + 24 UDP in the cytosol. isopentadecanoyl-lipoteichoic acid synthesis (n=24), linked, N-acetylglucosamine substituted (EC 2.7.8.-), encoded by 658664.3.peg.2234.
- Isohexadecanoyllipoteichoic acid (n=24), linked, unsubstituted + 24 UDP-N-acetyl-alpha-D-glucosamine(2-) ⇌ 24 H+ + Isohexadecanoyllipoteichoic acid (n=24), linked, N-acetyl-D-glucosamine + 24 UDP in the cytosol. isohexadecanoyl-lipoteichoic acid synthesis (n=24), linked, N-acetylglucosamine substituted (EC 2.7.8.-), encoded by 658664.3.peg.2234.
- Isoheptadecanoyllipoteichoic acid (n=24), linked, unsubstituted + 24 UDP-N-acetyl-alpha-D-glucosamine(2-) ⇌ 24 H+ + Isoheptadecanoyllipoteichoic acid (n=24), linked, N-acetyl-D-glucosamine + 24 UDP in the cytosol. isoheptadecanoyl-lipoteichoic acid synthesis (n=24), linked, N-acetylglucosamine substituted (EC 2.7.8.-), encoded by 658664.3.peg.2234.
- H+ + NADPH + UDP-N-acetyl-3-O-(1-carboxyvinyl)-D-glucosamine → NADP+ + UDP-N-acetylmuramate in the cytosol. UDP-N-acetylenolpyruvoylglucosamine reductase (EC 1.1.1.158), encoded by 658664.3.peg.2845.
- L-alanine + ATP + UDP-N-acetylmuramate → ADP + H+ + phosphate + UDP-N-acetylmuramoyl-L-alanine in the cytosol. UDP-N-acetylmuramoyl-L-alanine synthetase (EC 6.3.2.8), encoded by 658664.3.peg.4512.
- ATP + D-Glutamate + UDP-N-acetylmuramoyl-L-alanine → ADP + H+ + phosphate + UDP-N-acetylmuramoyl-L-alanyl-D-glutamate in the cytosol. UDP-N-acetylmuramoyl-L-alanyl-D-glutamate synthetase (EC 6.3.2.9), encoded by 658664.3.peg.4509.
- meso-2,6-Diaminoheptanedioate + ATP + UDP-N-acetylmuramoyl-L-alanyl-D-glutamate → ADP + H+ + phosphate + UDP-N-acetylmuramoyl-L-alanyl-D-gamma-glutamyl-meso-2,6-diaminopimelate in the cytosol. UDP-N-acetylmuramoyl-L-alanyl-D-glutamyl-meso-2,6-diaminopimelate synthetase (EC 6.3.2.13), encoded by 658664.3.peg.4506.
- D-Alanyl-D-alanine + ATP + UDP-N-acetylmuramoyl-L-alanyl-D-gamma-glutamyl-meso-2,6-diaminopimelate → ADP + H+ + phosphate + UDP-N-acetylmuramoyl-L-alanyl-D-glutamyl-meso-2,6-diaminopimeloyl-D-alanyl-D-alanine in the cytosol. UDP-N-acetylmuramoyl-L-alanyl-D-glutamyl-meso-2,6-diaminopimeloyl-D-alanyl-D-alanine synthetase (EC 6.3.2.15), encoded by 658664.3.peg.4507.
- Undecaprenyl phosphate + UDP-N-acetylmuramoyl-L-alanyl-D-glutamyl-meso-2,6-diaminopimeloyl-D-alanyl-D-alanine → Undecaprenyl-diphospho-N-acetylmuramoyl-L-alanyl-D-glutamyl-meso-2,6-diaminopimeloyl-D-alanyl-D-alanine + UMP in the cytosol. phospho-N-acetylmuramoyl-pentapeptide-transferase (meso-2,6-diaminopimelate) (EC 2.7.8.13), encoded by 658664.3.peg.4508.
- UDP-N-acetyl-alpha-D-glucosamine(2-) + Undecaprenyl-diphospho-N-acetylmuramoyl-L-alanyl-D-glutamyl-meso-2,6-diaminopimeloyl-D-alanyl-D-alanine → H+ + Undecaprenyl-diphospho-N-acetylmuramoyl-(N-acetylglucosamine)-L-ala-D-glu-meso-2,6-diaminopimeloyl-D-ala-D-ala + UDP in the cytosol. UDP-N-acetylglucosamine-N-acetylmuramyl-(pentapeptide)pyrophosphoryl-undecaprenol N-acetylglucosamine transferase (EC 2.4.1.227), encoded by 658664.3.peg.4511.
- ATP + Ammonium + Undecaprenyl-diphospho-N-acetylmuramoyl-(N-acetylglucosamine)-L-ala-D-glu-meso-2,6-diaminopimeloyl-D-ala-D-ala → ADP + H+ + phosphate + Undecaprenyl-diphospho-N-acetylmuramoyl-(N-acetylglucosamine)-L-alanyl-D-glutaminyl-meso-2,6-diaminopimeloyl-D-alanyl-D-alanine in the cytosol. glutamine synthetase (uaagmda) (EC 6.3.1.2), encoded by 658664.3.peg.3767.
- Peptidoglycan polymer (n-1 subunits) + H+ + Undecaprenyl-diphospho-N-acetylmuramoyl-(N-acetylglucosamine)-L-ala-D-glu-meso-2,6-diaminopimeloyl-D-ala-D-ala → Peptidoglycan polymer (n subunits) + CO2 + Undecaprenyl diphosphate in the cytosol. Peptidoglycan subunit synthesis, encoded by 658664.3.peg.4361.
- H2O + Undecaprenyl diphosphate → H+ + phosphate + Undecaprenyl phosphate in the cytosol. undecaprenyl-diphosphatase (EC 3.6.1.27), encoded by 658664.3.peg.2245.
- UDP-N-acetyl-alpha-D-glucosamine(2-) + Undecaprenyl phosphate → UMP + Undecaprenyl diphospho N-acetyl-glucosamine in the cytosol. UDP-N-acetylglucosamine:undecaprenylphosphate N-acetylglucosamine -1-phosphate transferase (EC 2.7.8.33), encoded by 658664.3.peg.2234.
- UDP-N-acetylmuramoyl-L-alanyl-gamma-D-glutamyl-L-lysyl-D-alanyl-D-alanine + Undecaprenyl phosphate → Undecaprenyl-diphospho-N-acetylmuramoyl-L-alanyl-gamma-D-glutamyl-L-lysyl-D-alanyl-D-alanine + UMP in the cytosol. phospho-N-acetylmuramoyl-pentapeptide-transferase (gamma-glutamate) (EC 2.7.8.13), encoded by 658664.3.peg.4508.
- Undecaprenyl-diphospho-N-acetylmuramoyl-L-alanyl-gamma-D-glutamyl-L-lysyl-D-alanyl-D-alanine + UDP-N-acetyl-alpha-D-glucosamine(2-) → H+ + Undecaprenyl-diphospho-N-acetylmuramoyl-(N-acetylglucosamine)-L-alanyl-gamma-D-glutamyl-L-lysyl-D-alanyl-D-alanine + UDP in the cytosol. UDP-N-acetylglucosamine-N-acetylmuramyl-(pentapeptide)pyrophosphoryl-undecaprenol N-acetylglucosamine transferase (EC 2.4.1.227), encoded by 658664.3.peg.4511.
- ATP + Ammonium + Undecaprenyl-diphospho-N-acetylmuramoyl-(N-acetylglucosamine)-L-alanyl-gamma-D-glutamyl-L-lysyl-D-alanyl-D-alanine → ADP + H+ + phosphate + Undecaprenyl-diphospho-N-acetylmuramoyl-(N-acetylglucosamine)-L-alanyl-D-isoglutaminyl-L-lysyl-D-alanyl-D-alanine in the cytosol. glutamine synthetase (uaaGgla) (EC 6.3.1.2), encoded by 658664.3.peg.3767.
- Farnesyl diphosphate + 8 Isopentenyl diphosphate → 8 Diphosphate + Undecaprenyl diphosphate in the cytosol. Undecaprenyl diphosphate synthase (EC 2.5.1.31), no gene assigned.
- 2-Octaprenyl-6-methoxy-1,4-benzoquinone + S-Adenosyl-L-methionine → 2-Octaprenyl-3-methyl-6-methoxy-1,4-benzoquinone + S-Adenosyl-L-homocysteine + H+ in the cytosol. URFGTT (EC 2.1.1.-), encoded by 658664.3.1435_13.peg.

Subsystem: Cell wall biosynthesis